Organism: Arabis alpina. Proteins placed by automatic annotation (unreviewed entries).

Sub-pathway: GMP from XMP (L-Gln route)
Step 1 of 1: GMP synthase (glutamine-hydrolyzing) (EC 6.3.5.2). Genes: AALP_Aa6g002600 (A0A087GL47)
  XMP + L-glutamine + ATP + H2O = GMP + L-glutamate + AMP + diphosphate + 2 H(+) [RHEA:11680]

Pathway: GMP biosynthesis (purine metabolism) in Arabis alpina.
